Selenocysteinyl-tRNA(Sec) biosynthesis in Bradyrhizobium betae

Class: Aminoacyl-tRNA biosynthesis. Proteins placed by automatic annotation (unreviewed entries).

Sub-pathway: L-seryl-tRNA(Sec) from L-serine and tRNA(Sec)
Step 1 of 1: serine--tRNA ligase (EC 6.1.1.11). Genes: serS (B5V03_17695, A0A4Q1V3N2)
  tRNA(Ser) + L-serine + ATP = L-seryl-tRNA(Ser) + AMP + diphosphate + H(+) [RHEA:12292]
  tRNA(Sec) + L-serine + ATP = L-seryl-tRNA(Sec) + AMP + diphosphate + H(+) [RHEA:42580]
